External stimuli response > symbiont > symbiosis signalling pathway > NSP1-NSP2 nodulation initiation complex > component NSP1
Punica granatum, MapMan bin assignment (PLAZA 5.0)

Identifier: 26.10.1.6.1
Parent bin: External stimuli response > symbiont > symbiosis signalling pathway > NSP1-NSP2 nodulation initiation complex

Genes assigned to this bin (1):
- PGR102G2451
